Chondroitin sulfate degradation in Ovis aries
Subsystem of 9940 (GEMsforTrophicLevels), a genome-scale metabolic model of Ovis aries. It holds 44 reactions and 18 genes.

reaction | equation | compartment | EC | gene rule | PMID
HMR_7501 | chondroitin sulfate A (GalNAc4S-GlcA) proteoglycan + H2O -> [protein]-L-serine + chondroitin sulfate A (GalNAc4S-GlcA), free chain | lysosome | - | - | -
HMR_7502 | chondroitin sulfate A (GalNAc4S-GlcA), free chain + H2O -> chondroitin sulfate A (GalNAc4S-GlcA), degradation product 1 + H+ + sulfate | lysosome | 3.1.6.12 | ARSB | -
HMR_7504 | chondroitin sulfate A (GalNAc4S-GlcA), degradation product 1 + H2O -> chondroitin sulfate A (GalNAc4S-GlcA), degradation product 2 + N-acetylgalactosamine | lysosome | 3.2.1.52 | HEXA or ENSOARG00020021358 or HEXD | -
HMR_7505 | chondroitin sulfate A (GalNAc4S-GlcA), degradation product 2 + H2O -> chondroitin sulfate A (GalNAc4S-GlcA), degradation product 3 + glucuronate | lysosome | 3.2.1.31 | KL or ENSOARG00020015193 or ENSOARG00020015290 | -
HMR_7506 | chondroitin sulfate A (GalNAc4S-GlcA), degradation product 3 + H2O -> chondroitin sulfate A (GalNAc4S-GlcA), degradation product 4 + H+ + sulfate | lysosome | 3.1.6.12 | ARSB | -
HMR_7507 | chondroitin sulfate A (GalNAc4S-GlcA), degradation product 4 + H2O -> chondroitin sulfate A (GalNAc4S-GlcA), degradation product 5 + N-acetylgalactosamine | lysosome | 3.2.1.35, 3.2.1.52 | HYAL4 or ENSOARG00020004042 or HEXA or HYAL2 or HYAL1 or HYAL3 or ENSOARG00020021358 or HEXD | -
HMR_7508 | chondroitin sulfate A (GalNAc4S-GlcA), degradation product 5 + 4 H2O -> D-xylose + 2 galactose + glucuronate + H+ + sulfate | lysosome | - | - | -
HMR_7503 | chondroitin sulfate A (GalNAc4S-GlcA), free chain + 2 H2O -> chondroitin sulfate A (GalNAc4S-GlcA), degradation product 2 + H+ + N-acetylgalactosamine + sulfate | lysosome | 3.2.1.35, 3.2.1.52 | HYAL4 or ENSOARG00020004042 or HEXA or HYAL2 or HYAL1 or HYAL3 or ENSOARG00020021358 or HEXD | -
HMR_7513 | chondroitin sulfate B - dermatan sulfate (IdoA2S-GalNAc4S) proteoglycan + H2O -> [protein]-L-serine + chondroitin sulfate B - dermatan sulfate (IdoA2S-GalNAc4S), free chain | lysosome | - | - | -
HMR_7514 | chondroitin sulfate B - dermatan sulfate (IdoA2S-GalNAc4S), free chain + H2O -> chondroitin sulfate B - dermatan sulfate (IdoA2S-GalNAc4S), degradation product 1 + H+ + sulfate | lysosome | 3.1.6.12 | ARSB | -
HMR_7516 | chondroitin sulfate B - dermatan sulfate (IdoA2S-GalNAc4S), degradation product 1 + H2O -> chondroitin sulfate B - dermatan sulfate (IdoA2S-GalNAc4S), degradation product 2 + N-acetylgalactosamine | lysosome | 3.2.1.52 | HEXA or ENSOARG00020021358 or HEXD | -
HMR_7517 | chondroitin sulfate B - dermatan sulfate (IdoA2S-GalNAc4S), degradation product 2 + H2O -> chondroitin sulfate B - dermatan sulfate (IdoA2S-GalNAc4S), degradation product 3 + H+ + sulfate | lysosome | 3.1.6.13 | IDS | -
HMR_7518 | chondroitin sulfate B - dermatan sulfate (IdoA2S-GalNAc4S), degradation product 3 + H2O -> chondroitin sulfate A (GalNAc4S-GlcA), degradation product 3 + L-iduronic acid | lysosome | 3.2.1.76 | IDUA | -
HMR_7515 | chondroitin sulfate B - dermatan sulfate (IdoA2S-GalNAc4S), free chain + 2 H2O -> chondroitin sulfate B - dermatan sulfate (IdoA2S-GalNAc4S), degradation product 2 + H+ + N-acetylgalactosamine + sulfate | lysosome | 3.2.1.35, 3.2.1.52 | HYAL4 or ENSOARG00020004042 or HEXA or HYAL2 or HYAL1 or HYAL3 or ENSOARG00020021358 or HEXD | -
HMR_7525 | chondroitin sulfate C (GalNAc6S-GlcA) proteoglycan + H2O -> [protein]-L-serine + chondroitin sulfate C (GalNAc6S-GlcA), free chain | lysosome | - | - | -
HMR_7526 | chondroitin sulfate C (GalNAc6S-GlcA), free chain + H2O -> chondroitin sulfate C (GalNAc6S-GlcA), degradation product 1 + H+ + sulfate | lysosome | 3.1.6.4, 3.2.1.18, 3.2.1.23, 3.4.16.5 | NEU1 and GALNS and CTSA and ENSOARG00020024808 | -
HMR_7528 | chondroitin sulfate C (GalNAc6S-GlcA), degradation product 1 + H2O -> chondroitin sulfate C (GalNAc6S-GlcA), degradation product 2 + N-acetylgalactosamine | lysosome | 3.2.1.52 | HEXA or ENSOARG00020021358 or HEXD | -
HMR_7529 | chondroitin sulfate C (GalNAc6S-GlcA), degradation product 2 + H2O -> chondroitin sulfate C (GalNAc6S-GlcA), degradation product 3 + glucuronate | lysosome | 3.2.1.31 | KL or ENSOARG00020015193 or ENSOARG00020015290 | -
HMR_7530 | chondroitin sulfate C (GalNAc6S-GlcA), degradation product 3 + H2O -> chondroitin sulfate C (GalNAc6S-GlcA), degradation product 4 + H+ + sulfate | lysosome | 3.1.6.4, 3.2.1.18, 3.2.1.23, 3.4.16.5 | NEU1 and GALNS and CTSA and ENSOARG00020024808 | -
HMR_7532 | chondroitin sulfate C (GalNAc6S-GlcA), degradation product 4 + H2O -> chondroitin sulfate C (GalNAc6S-GlcA), degradation product 5 + N-acetylgalactosamine | lysosome | 3.2.1.52 | HEXA or ENSOARG00020021358 or HEXD | -
HMR_7533 | chondroitin sulfate C (GalNAc6S-GlcA), degradation product 5 + 4 H2O -> D-xylose + 2 galactose + glucuronate + H+ + sulfate | lysosome | - | - | -
HMR_7531 | chondroitin sulfate C (GalNAc6S-GlcA), degradation product 3 + 2 H2O -> chondroitin sulfate C (GalNAc6S-GlcA), degradation product 5 + H+ + N-acetylgalactosamine + sulfate | lysosome | 3.2.1.52 | HEXA or ENSOARG00020021358 or HEXD | -
HMR_7527 | chondroitin sulfate C (GalNAc6S-GlcA), free chain + 2 H2O -> chondroitin sulfate C (GalNAc6S-GlcA), degradation product 2 + H+ + N-acetylgalactosamine + sulfate | lysosome | 3.2.1.52 | HEXA or ENSOARG00020021358 or HEXD | -
HMR_7541 | chondroitin sulfate D (GlcNAc6S-GlcA2S) proteoglycan + H2O -> [protein]-L-serine + chondroitin sulfate D (GlcNAc6S-GlcA2S), free chain | lysosome | - | - | -
HMR_7542 | chondroitin sulfate D (GlcNAc6S-GlcA2S), free chain + H2O -> chondroitin sulfate D (GlcNAc6S-GlcA2S), degradation product 1 + H+ + sulfate | lysosome | 3.1.6.4, 3.2.1.18, 3.2.1.23, 3.4.16.5 | NEU1 and GALNS and CTSA and ENSOARG00020024808 | -
HMR_7544 | chondroitin sulfate D (GlcNAc6S-GlcA2S), degradation product 1 + H2O -> chondroitin sulfate D (GlcNAc6S-GlcA2S), degradation product 2 + N-acetylgalactosamine | lysosome | 3.2.1.52 | HEXA or ENSOARG00020021358 or HEXD | -
HMR_7545 | chondroitin sulfate D (GlcNAc6S-GlcA2S), degradation product 2 + H2O -> chondroitin sulfate D (GlcNAc6S-GlcA2S), degradation product 3 + H+ + sulfate | lysosome | - | - | -
HMR_7546 | chondroitin sulfate D (GlcNAc6S-GlcA2S), degradation product 3 + H2O -> chondroitin sulfate D (GlcNAc6S-GlcA2S), degradation product 4 + glucuronate | lysosome | 3.2.1.31 | KL or ENSOARG00020015193 or ENSOARG00020015290 | -
HMR_7547 | chondroitin sulfate D (GlcNAc6S-GlcA2S), degradation product 4 + H2O -> chondroitin sulfate D (GlcNAc6S-GlcA2S), degradation product 5 + H+ + sulfate | lysosome | 3.1.6.4, 3.2.1.18, 3.2.1.23, 3.4.16.5 | NEU1 and GALNS and CTSA and ENSOARG00020024808 | -
HMR_7549 | chondroitin sulfate D (GlcNAc6S-GlcA2S), degradation product 5 + H2O -> chondroitin sulfate D (GlcNAc6S-GlcA2S), degradation product 6 + N-acetylgalactosamine | lysosome | 3.2.1.52 | HEXA or ENSOARG00020021358 or HEXD | -
HMR_7550 | chondroitin sulfate D (GlcNAc6S-GlcA2S), degradation product 6 + H2O -> chondroitin sulfate C (GalNAc6S-GlcA), degradation product 5 + H+ + sulfate | lysosome | - | - | -
HMR_7548 | chondroitin sulfate D (GlcNAc6S-GlcA2S), degradation product 4 + 2 H2O -> chondroitin sulfate D (GlcNAc6S-GlcA2S), degradation product 6 + H+ + N-acetylgalactosamine + sulfate | lysosome | 3.2.1.52 | HEXA or ENSOARG00020021358 or HEXD | -
HMR_7543 | chondroitin sulfate D (GlcNAc6S-GlcA2S), free chain + 2 H2O -> chondroitin sulfate D (GlcNAc6S-GlcA2S), degradation product 2 + H+ + N-acetylgalactosamine + sulfate | lysosome | 3.2.1.52 | HEXA or ENSOARG00020021358 or HEXD | -
HMR_7557 | chondroitin sulfate E (GalNAc4,6diS-GlcA) proteoglycan + H2O -> [protein]-L-serine + chondroitin sulfate E (GalNAc4,6diS-GlcA), free chain | lysosome | - | - | -
HMR_7558 | chondroitin sulfate E (GalNAc4,6diS-GlcA), free chain + H2O -> chondroitin sulfate E (GalNAc4,6diS-GlcA), degradation product 1 + H+ + sulfate | lysosome | 3.1.6.12 | ARSB | -
HMR_7560 | chondroitin sulfate E (GalNAc4,6diS-GlcA), degradation product 1 + H2O -> chondroitin sulfate E (GalNAc4,6diS-GlcA), degradation product 2 + H+ + sulfate | lysosome | 3.1.6.4, 3.2.1.18, 3.2.1.23, 3.4.16.5 | NEU1 and GALNS and CTSA and ENSOARG00020024808 | -
HMR_7561 | chondroitin sulfate E (GalNAc4,6diS-GlcA), degradation product 2 + H2O -> chondroitin sulfate E (GalNAc4,6diS-GlcA), degradation product 3 + N-acetylgalactosamine | lysosome | 3.2.1.52 | HEXA or ENSOARG00020021358 or HEXD | -
HMR_7562 | chondroitin sulfate E (GalNAc4,6diS-GlcA), degradation product 3 + H2O -> chondroitin sulfate E (GalNAc4,6diS-GlcA), degradation product 4 + glucuronate | lysosome | 3.2.1.31 | KL or ENSOARG00020015193 or ENSOARG00020015290 | -
HMR_7563 | chondroitin sulfate E (GalNAc4,6diS-GlcA), degradation product 4 + 3 H2O -> chondroitin sulfate E (GalNAc4,6diS-GlcA), degradation product 7 + 2 H+ + N-acetylgalactosamine + 2 sulfate | lysosome | 3.2.1.52 | HEXA or ENSOARG00020021358 or HEXD | -
HMR_7567 | chondroitin sulfate E (GalNAc4,6diS-GlcA), degradation product 7 + 5 H2O -> D-xylose + 2 galactose + glucuronate + 2 H+ + 2 sulfate | lysosome | - | - | -
HMR_7564 | chondroitin sulfate E (GalNAc4,6diS-GlcA), degradation product 4 + H2O -> chondroitin sulfate E (GalNAc4,6diS-GlcA), degradation product 5 + H+ + sulfate | lysosome | 3.1.6.12 | ARSB | -
HMR_7565 | chondroitin sulfate E (GalNAc4,6diS-GlcA), degradation product 5 + H2O -> chondroitin sulfate E (GalNAc4,6diS-GlcA), degradation product 6 + H+ + sulfate | lysosome | 3.4.16.5, 3.2.1.35, 3.1.6.4, 3.2.1.23 | HYAL4 or ENSOARG00020004042 or HYAL2 or HYAL1 or HYAL3 or GALNS or CTSA or ENSOARG00020024808 | -
HMR_7566 | chondroitin sulfate E (GalNAc4,6diS-GlcA), degradation product 6 + H2O -> chondroitin sulfate E (GalNAc4,6diS-GlcA), degradation product 7 + N-acetylgalactosamine | lysosome | 3.2.1.52 | HEXA or ENSOARG00020021358 or HEXD | -
HMR_7559 | chondroitin sulfate E (GalNAc4,6diS-GlcA), free chain + 3 H2O -> chondroitin sulfate E (GalNAc4,6diS-GlcA), degradation product 3 + 2 H+ + N-acetylgalactosamine + 2 sulfate | lysosome | 3.2.1.35, 3.2.1.52 | HYAL4 or ENSOARG00020004042 or HEXA or HYAL2 or HYAL1 or HYAL3 or ENSOARG00020021358 or HEXD | -